# Cysteine and methionine metabolism - Paenibacillus durus
KEGG pathway pdu00270
Organism: Paenibacillus durus (Prokaryotes > Bacteria > Bacilli > Paenibacillus)
The steps and any description are KEGG's general ones. This genome's genes are matched to them by orthology.
Class: Metabolism > Amino acid metabolism

Methionine biosynthesis, aspartate => homoserine => methionine (module M00017, complete in this genome)
(1) L-Aspartate => 4-Phospho-L-aspartate. ATP + L-Aspartate <=> ADP + 4-Phospho-L-aspartate (R00480, EC 2.7.2.4). Catalysed by aspartate kinase: PDUR_16265, PDUR_18475.
(2) 4-Phospho-L-aspartate => L-Aspartate 4-semialdehyde. L-Aspartate 4-semialdehyde + Orthophosphate + NADP+ <=> 4-Phospho-L-aspartate + NADPH + H+ (R02291, EC 1.2.1.11). Catalysed by aspartate-semialdehyde dehydrogenase: PDUR_17825.
(3) L-Aspartate 4-semialdehyde <=> L-Homoserine. L-Homoserine + NAD+ <=> L-Aspartate 4-semialdehyde + NADH + H+ (R01773, EC 1.1.1.3). Catalysed by homoserine dehydrogenase: PDUR_20755. Alternatively: L-Homoserine + NADP+ <=> L-Aspartate 4-semialdehyde + NADPH + H+ (R01775, EC 1.1.1.3). Catalysed by homoserine dehydrogenase: PDUR_20755.
(4) L-Homoserine <=> O-Succinyl-L-homoserine. Succinyl-CoA + L-Homoserine <=> CoA + O-Succinyl-L-homoserine (R01777, EC 2.3.1.46). Catalysed by homoserine O-succinyltransferase/O-acetyltransferase: PDUR_09360.
(5) O-Succinyl-L-homoserine => L-Cystathionine. O-Succinyl-L-homoserine + L-Cysteine <=> L-Cystathionine + Succinate (R03260, EC 2.5.1.48). Catalysed by cystathionine gamma-synthase: PDUR_09365.
(6) From the product of step 3: L-Homoserine => O-Phospho-L-homoserine. ATP + L-Homoserine <=> ADP + O-Phospho-L-homoserine (R01771, EC 2.7.1.39). Catalysed by homoserine kinase: PDUR_20750.
(7) O-Phospho-L-homoserine => L-Cystathionine. Reaction R13363. No gene is listed for this step.
(8) L-Cystathionine => L-Homocysteine. L-Cystathionine + H2O <=> L-Homocysteine + Ammonia + Pyruvate (R01286, EC 4.4.1.13). Catalysed by cysteine-S-conjugate beta-lyase: PDUR_10990, PDUR_11405.
(9) L-Homocysteine => L-Methionine. 5-Methyltetrahydrofolate + L-Homocysteine <=> Tetrahydrofolate + L-Methionine (R00946, EC 2.1.1.13). Catalysed by 5-methyltetrahydrofolate--homocysteine methyltransferase: PDUR_15705; methionine synthase / methylenetetrahydrofolate reductase (NADH): PDUR_12715. Alternatively: 5-Methyltetrahydropteroyltri-L-glutamate + L-Homocysteine <=> Tetrahydropteroyltri-L-glutamate + L-Methionine (R04405, EC 2.1.1.14). Catalysed by 5-methyltetrahydropteroyltriglutamate--homocysteine methyltransferase: PDUR_18655.

Cysteine biosynthesis, serine => cysteine (module M00021, complete in this genome)
(1) L-Serine <=> O-Acetyl-L-serine. L-Serine + Acetyl-CoA <=> O-Acetyl-L-serine + CoA (R00586, EC 2.3.1.30). Catalysed by serine O-acetyltransferase: PDUR_03285, PDUR_24560.
(2) O-Acetyl-L-serine + Hydrogen sulfide => L-Cysteine. O-Acetyl-L-serine + Hydrogen sulfide <=> L-Cysteine + Acetate (R00897, EC 2.5.1.47). Catalysed by cysteine synthase: PDUR_00330, PDUR_07150, PDUR_12155, PDUR_13295.

Cysteine biosynthesis, methionine => cysteine (module M00609, partly present)
(1) L-Methionine => S-Adenosyl-L-methionine. Orthophosphate + Diphosphate + S-Adenosyl-L-methionine <=> ATP + L-Methionine + H2O (R00177, EC 2.5.1.6). Catalysed by S-adenosylmethionine synthetase: PDUR_20245, PDUR_25320.
(2) S-Adenosyl-L-methionine => S-Adenosyl-L-homocysteine. Reaction R10404. No gene is listed for this step.
(3) S-Adenosyl-L-homocysteine => S-Ribosyl-L-homocysteine. S-Adenosyl-L-homocysteine + H2O <=> S-Ribosyl-L-homocysteine + Adenine (R00194, EC 3.2.2.9). Catalysed by adenosylhomocysteine nucleosidase: PDUR_07470, PDUR_12560, PDUR_13160.
(4) S-Ribosyl-L-homocysteine => L-Homocysteine. S-Ribosyl-L-homocysteine <=> (S)-4,5-Dihydroxypentane-2,3-dione + L-Homocysteine (R01291, EC 4.4.1.21). Catalysed by S-ribosylhomocysteine lyase: PDUR_07445.
(5) L-Homocysteine => L-Cystathionine. Reaction R10305. No gene is listed for this step.
(6) L-Cystathionine <=> L-Cysteine. Reaction R01001. No gene is listed for this step.

Further reactions
  S-Adenosylmethioninamine => 5'-Methylthioadenosine. S-Adenosylmethioninamine + Putrescine <=> 5'-Methylthioadenosine + Spermidine (R01920, EC 2.5.1.16). Catalysed by spermidine synthase: PDUR_12035.
  5'-Methylthioadenosine => 5-Methylthio-D-ribose. 5'-Methylthioadenosine + H2O <=> Adenine + 5-Methylthio-D-ribose (R01401, EC 3.2.2.9). Catalysed by adenosylhomocysteine nucleosidase: PDUR_07470, PDUR_12560, PDUR_13160.
  5'-Methylthioadenosine => S-Methyl-5-thio-D-ribose 1-phosphate. 5'-Methylthioadenosine + Orthophosphate <=> Adenine + S-Methyl-5-thio-D-ribose 1-phosphate (R01402, EC 2.4.2.28). Catalysed by purine-nucleoside/S-methyl-5'-thioadenosine phosphorylase / adenosine deaminase: PDUR_19770.
  2-Hydroxy-3-keto-5-methylthiopentenyl-1-phosphate => 1,2-Dihydroxy-5-(methylthio)pent-1-en-3-one. 2-Hydroxy-3-keto-5-methylthiopentenyl-1-phosphate + H2O <=> 1,2-Dihydroxy-5-(methylthio)pent-1-en-3-one + Orthophosphate (R07394, EC 3.1.3.87). Catalysed by 2-hydroxy-3-keto-5-methylthiopentenyl-1-phosphate phosphatase: PDUR_04010.
  4-Methylthio-2-oxobutanoic acid <=> L-Methionine. L-Glutamine + 4-Methylthio-2-oxobutanoic acid <=> 2-Oxoglutaramate + L-Methionine (R12507, EC 2.6.1.117). Catalysed by L-glutamine---4-(methylsulfanyl)-2-oxobutanoate aminotransferase: PDUR_07455.
  S-Adenosyl-L-homocysteine => L-Homocysteine. S-Adenosyl-L-homocysteine + H2O <=> Adenosine + L-Homocysteine (R00192, EC 3.13.2.1). Catalysed by adenosylhomocysteinase: PDUR_19875.
  L-Methionine => Methanethiol. L-Methionine + H2O <=> Methanethiol + Ammonia + 2-Oxobutanoate (R00654, EC 4.4.1.11). Catalysed by methionine-gamma-lyase: PDUR_06370, PDUR_27030.
  Methanethiol => L-Methionine. O-Acetyl-L-homoserine + Methanethiol <=> L-Methionine + Acetate (R00651, EC 2.5.1.49). Catalysed by O-acetylhomoserine (thiol)-lyase: PDUR_16000, PDUR_23420.
  5'-Methylthioadenosine => 5'-S-Methyl-5'-thioinosine. 5'-Methylthioadenosine + H2O <=> 5'-S-Methyl-5'-thioinosine + Ammonia (R09660, EC 3.5.4.31). Catalysed by 5-methylthioadenosine/S-adenosylhomocysteine deaminase: PDUR_14810, PDUR_17265, PDUR_21515.
  S-Inosyl-L-homocysteine => S-Adenosyl-L-homocysteine. S-Adenosyl-L-homocysteine + H2O <=> S-Inosyl-L-homocysteine + Ammonia (R00193, EC 3.5.4.28). Catalysed by 5-methylthioadenosine/S-adenosylhomocysteine deaminase: PDUR_14810, PDUR_17265, PDUR_21515.
  L-Homoserine => O-Acetyl-L-homoserine. Acetyl-CoA + L-Homoserine <=> CoA + O-Acetyl-L-homoserine (R01776, EC 2.3.1.31). Catalysed by homoserine O-succinyltransferase/O-acetyltransferase: PDUR_09360.
  O-Acetyl-L-homoserine => L-Homocysteine. O-Acetyl-L-homoserine + Hydrogen sulfide <=> L-Homocysteine + Acetate (R01287, EC 2.5.1.49). Catalysed by O-acetylhomoserine (thiol)-lyase: PDUR_16000, PDUR_23420.
  O-Acetyl-L-homoserine => L-Homocysteine. O-Acetyl-L-homoserine + Thiosulfate + Thioredoxin + H+ <=> L-Homocysteine + Sulfite + Thioredoxin disulfide + Acetate (R02026). Catalysed by cystathionine gamma-synthase: PDUR_09365; O-acetylhomoserine (thiol)-lyase: PDUR_16000, PDUR_23420.
  O-Acetyl-L-homoserine => L-Cystathionine. O-Acetyl-L-homoserine + L-Cysteine <=> L-Cystathionine + Acetate (R03217, EC 2.5.1.48). Catalysed by cystathionine gamma-synthase: PDUR_09365.
  O-Succinyl-L-homoserine => 2-Oxobutanoate. O-Succinyl-L-homoserine + H2O <=> 2-Oxobutanoate + Succinate + Ammonia (R00999, EC 2.5.1.48). Catalysed by cystathionine gamma-synthase: PDUR_09365.
  2-Oxobutanoate <=> (S)-2-Aminobutanoate. (S)-2-Aminobutanoate + 2-Oxoglutarate <=> 2-Oxobutanoate + L-Glutamate (R10991, EC 2.6.1.42). Catalysed by branched-chain amino acid aminotransferase: PDUR_20740.
  2-Oxobutanoate <=> (S)-2-Aminobutanoate. L-Alanine + 2-Oxobutanoate <=> Pyruvate + (S)-2-Aminobutanoate (R10992, EC 2.6.1.44). Catalysed by alanine-glyoxylate transaminase / (R)-3-amino-2-methylpropionate-pyruvate transaminase: PDUR_02235.
  O-Succinyl-L-homoserine => L-Homocysteine. O-Succinyl-L-homoserine + Hydrogen sulfide <=> L-Homocysteine + Succinate (R01288, EC 2.5.1.48). Catalysed by cystathionine gamma-synthase: PDUR_09365.
  L-Cysteine <=> Pyruvate. L-Cysteine + H2O <=> Hydrogen sulfide + Pyruvate + Ammonia (R00782, EC 4.4.1.13). Catalysed by cysteine-S-conjugate beta-lyase: PDUR_10990, PDUR_11405.
  3-Sulfino-L-alanine => 3-Sulfinylpyruvate. 3-Sulfino-L-alanine + 2-Oxoglutarate <=> 3-Sulfinylpyruvate + L-Glutamate (R02619, EC 2.6.1.1). Catalysed by aspartate aminotransferase: PDUR_23765.
  Mercaptopyruvate => 3-Mercaptolactate. 3-Mercaptolactate + NAD+ <=> Mercaptopyruvate + NADH + H+ (R03104, EC 1.1.1.27). Catalysed by L-lactate dehydrogenase: ldh (PDUR_01970), PDUR_15255.
  Mercaptopyruvate => Pyruvate. Mercaptopyruvate + Thioredoxin <=> Hydrogen sulfide + Pyruvate + Thioredoxin disulfide (R03105, EC 2.8.1.2). Catalysed by thiosulfate/3-mercaptopyruvate sulfurtransferase: PDUR_13415.
  L-Cysteine <=> Mercaptopyruvate. L-Cysteine + 2-Oxoglutarate <=> Mercaptopyruvate + Glutamate (R00896, EC 2.6.1.1). Catalysed by aspartate aminotransferase: PDUR_23765.
  L-Cysteate <=> 3-Sulfopyruvate. L-Cysteate + 2-Oxoglutarate <=> 3-Sulfopyruvate + L-Glutamate (R02433, EC 2.6.1.1). Catalysed by aspartate aminotransferase: PDUR_23765.
  L-Cysteate => HSO3- + Pyruvate. L-Cysteate + H2O <=> Pyruvate + HSO3- + Ammonia (R07634, EC 4.4.1.25). Catalysed by L-cysteate sulfo-lyase: PDUR_14060.
  L-Cystine => Thiocysteine. L-Cystine + H2O <=> Pyruvate + Ammonia + Thiocysteine (R02408, EC 4.4.1.13). Catalysed by cysteine-S-conjugate beta-lyase: PDUR_10990, PDUR_11405.
  L-Serine => Dehydroalanine. L-Serine <=> Dehydroalanine + H2O (R00590, EC 4.3.1.17). Catalysed by L-serine dehydratase: PDUR_02080.
  O-Phospho-L-serine <=> 3-Phosphonooxypyruvate. O-Phospho-L-serine + 2-Oxoglutarate <=> 3-Phosphonooxypyruvate + L-Glutamate (R04173, EC 2.6.1.52). Catalysed by phosphoserine aminotransferase: PDUR_09455.
  3-Phosphonooxypyruvate <=> 3-Phospho-D-glycerate. 3-Phospho-D-glycerate + NAD+ <=> 3-Phosphonooxypyruvate + NADH + H+ (R01513, EC 1.1.1.95). Catalysed by D-3-phosphoglycerate dehydrogenase / 2-oxoglutarate reductase: PDUR_17635.
  O-Phospho-L-serine => L-Cysteine. O-Phospho-L-serine + Hydrogen sulfide <=> L-Cysteine + Orthophosphate (R07274, EC 2.5.1.47). Catalysed by cysteine synthase: PDUR_00330, PDUR_07150, PDUR_12155, PDUR_13295.
  O-Acetyl-L-serine => S-Sulfo-L-cysteine. O-Acetyl-L-serine + Thiosulfate <=> S-Sulfo-L-cysteine + Acetate (R03132, EC 2.5.1.144). Catalysed by S-sulfo-L-cysteine synthase (O-acetyl-L-serine-dependent): PDUR_03260.
  L-Methionine S-oxide => L-Methionine. L-Methionine + Thioredoxin disulfide + H2O <=> L-Methionine S-oxide + Thioredoxin (R02025, EC 1.8.4.14). Catalysed by L-methionine (R)-S-oxide reductase: PDUR_03130.
  D-Cysteate + H2O <=> Pyruvate + HSO3- + Ammonia (R13759). Catalysed by L-cysteate sulfo-lyase: PDUR_14060.

Modules complete in this genome
  Cysteine biosynthesis, serine => cysteine (M00021)
  Methionine biosynthesis, aspartate => homoserine => methionine (M00017)
